A KEGG organism pathway
Organism: Alteromonas pelagimontana (Prokaryotes > Bacteria > other Gammaproteobacteria > Alteromonas)
The steps and any description are KEGG's general ones. This genome's genes are matched to them by orthology.

Reactions
1-Hydroxymethylnaphthalene => 1-Naphthaldehyde. 1-Hydroxymethylnaphthalene + NAD+ <=> 1-Naphthaldehyde + NADH + H+ (R06917, EC 1.1.1.1). Catalysed by S-(hydroxymethyl)glutathione dehydrogenase / alcohol dehydrogenase: CA267_012910.
(2-Naphthyl)methanol => 2-Naphthaldehyde. (2-Naphthyl)methanol + NAD+ <=> 2-Naphthaldehyde + NADH + H+ (R06927, EC 1.1.1.1). Catalysed by S-(hydroxymethyl)glutathione dehydrogenase / alcohol dehydrogenase: CA267_012910.

Compounds on the reference map, across all species
Catechol; Succinyl-CoA; 2,5-Dihydroxybenzoate; Salicylate; Naphthalene; (2-Naphthyl)methanol; 2,3-Dihydroxytoluene; Naphthalene-1,2-diol; 1-Hydroxy-2-naphthoate; cis-1,2-Dihydronaphthalene-1,2-diol; Salicylaldehyde; trans-o-Hydroxybenzylidenepyruvate; 2-Hydroxychromene-2-carboxylate; 4-Methylcatechol; 1-Methylnaphthalene; cis-1,2-Dihydroxy-1,2-dihydro-8-methylnaphthalene; 1,2-Dihydroxy-8-methylnaphthalene; 2-Hydroxy-8-methylchromene-2-carboxylate; 2-Hydroxy-3-methylbenzalpyruvate; 3-Methylsalicylaldehyde; 3-Methylsalicylate; 1-Hydroxymethylnaphthalene; 1-Naphthaldehyde; 1-Naphthoic acid; cis-1,2-Dihydroxy-1,2-dihydro-8-carboxynaphthalene; 1,2-Dihydroxy-8-carboxynaphthalene; 2-Carboxy-2-hydroxy-8-carboxychromene; 2-Hydroxy-3-carboxybenzalpyruvate; 3-Formylsalicylic acid; 2-Hydroxyisophthalic acid; 2-Methylnaphthalene; 2-Naphthaldehyde; 4-Formylsalicylic acid; 2-Naphthoic acid; cis-1,2-Dihydroxy-1,2-dihydro-7-methylnaphthalene; 4-Methylsalicylate; cis-1,2-Dihydroxy-1,2-dihydro-7-hydroxymethylnaphthalene; 1,2-Dihydroxy-7-hydroxymethylnaphthalene; 2-Hydroxy-7-hydroxymethylchromene-2-carboxylate; 2-Hydroxy-4-hydroxymethylbenzalpyruvate; 4-Hydroxymethylsalicylaldehyde; 4-Hydroxymethylsalicylate; 4-Hydroxymethylcatechol; 5,6,7,8-Tetrahydro-2-naphthoic acid; cis-2-Carboxycyclohexyl-acetic acid; Decahydro-2-naphthoic acid; Tetralin; 2-Naphtylmethylsuccinic acid; Naphthyl-2-methyl-succinyl-CoA; Naphthyl-2-methylene-succinyl-CoA; Naphthyl-2-hydroxymethyl-succinyl CoA; Naphthyl-2-oxomethyl-succinyl-CoA; 2-Naphthoyl-CoA; 1,6-Naphthalenedisulfonic acid; 2,6-Naphthalenedisulfonic acid; 1,2-Dihydroxynaphthalene-6-sulfonate; (Z)-4-(2-Hydroxy-5-sulfonatophenyl)-2-oxo-3-butenoate; 5-Sulfosalicylate; 1-Naphthalenesulfonic acid; 2-Naphthalenesulfonic acid

Name of this pathway: Naphthalene degradation - Alteromonas pelagimontana
KEGG pathway apel00626
Class: Metabolism > Xenobiotics biodegradation and metabolism

Related pathways
Tyrosine metabolism; Benzoate degradation
